Biotin biosynthesis in Extensimonas vulgaris

Class: Cofactor biosynthesis. Proteins placed by automatic annotation (unreviewed entries).

Sub-pathway: 7,8-diaminononanoate from 8-amino-7-oxononanoate (SAM route)
Step 1 of 1: adenosylmethionine--8-amino-7-oxononanoate transaminase (EC 2.6.1.62). Genes: bioA (DFR45_11223, A0A369AE26)
  (8S)-8-amino-7-oxononanoate + S-adenosyl-L-methionine = S-adenosyl-4-methylsulfanyl-2-oxobutanoate + (7R,8S)-7,8-diammoniononanoate [RHEA:16861]

Sub-pathway: biotin from 7,8-diaminononanoate
Step 1 of 2: dethiobiotin synthase (EC 6.3.3.3). Genes: bioD (DFR45_11222, A0A369AEK5)
  (7R,8S)-7,8-diammoniononanoate + CO2 + ATP = (4R,5S)-dethiobiotin + ADP + phosphate + 3 H(+) [RHEA:15805]
Step 2 of 2: biotin synthase (EC 2.8.1.6). Genes: bioB (DFR45_107106, A0A369AL64)
  (4R,5S)-dethiobiotin + (sulfur carrier)-SH + 2 reduced [2Fe-2S]-[ferredoxin] + 2 S-adenosyl-L-methionine = (sulfur carrier)-H + biotin + 2 5'-deoxyadenosine + 2 L-methionine + 2 oxidized [2Fe-2S]-[ferredoxin] [RHEA:22060]

Not placed at a step:
Member: 8-amino-7-oxononanoate synthase (EC 2.3.1.47). Genes: bioF (DFR45_11221, A0A369AE31)
  6-carboxyhexanoyl-[ACP] + L-alanine + H(+) = (8S)-8-amino-7-oxononanoate + holo-[ACP] + CO2 [RHEA:42288]
